Organism: Rothia kristinae. Proteins placed by automatic annotation (unreviewed entries).

Member: UDP-N-acetylglucosamine diphosphorylase (EC 2.7.7.23); glucosamine-1-phosphate N-acetyltransferase (EC 2.3.1.157). Genes: glmU (AN277_0200640, A0A0Q3EPZ6)
  N-acetyl-alpha-D-glucosamine 1-phosphate + UTP + H(+) = UDP-N-acetyl-alpha-D-glucosamine + diphosphate [RHEA:13509]
  alpha-D-glucosamine 1-phosphate + acetyl-CoA = N-acetyl-alpha-D-glucosamine 1-phosphate + CoA + H(+) [RHEA:13725]

Pathway: LPS lipid A biosynthesis (bacterial outer membrane biogenesis) in Rothia kristinae.
